Pathway: Lysine degradation - Rhodovulum sulfidophilum
KEGG pathway rsu00310
Organism: Rhodovulum sulfidophilum (Prokaryotes > Bacteria > Alphaproteobacteria > Rhodovulum)
The steps and any description are KEGG's general ones. This genome's genes are matched to them by orthology.
Class: Metabolism > Amino acid metabolism

## Reactions
5-Oxopentanoate <=> Glutarate. 5-Oxopentanoate + NAD+ + H2O <=> Glutarate + NADH + H+ (R02401, EC 1.2.1.20). Catalysed by succinate-semialdehyde dehydrogenase / glutarate-semialdehyde dehydrogenase: gabD4 (NHU_03382), NHU_04113, NHU_04402.
Glutarate => Glutaryl-CoA. Glutarate + Succinyl-CoA <=> Glutaryl-CoA + Succinate (R13035, EC 2.8.3.-). Catalysed by glutaryl-CoA transferase: NHU_00091.
Glutaryl-CoA => Crotonoyl-CoA. Glutaryl-CoA + Electron-transferring flavoprotein <=> Crotonoyl-CoA + Reduced electron-transferring flavoprotein + CO2 (R02488, EC 1.3.8.6). Catalysed by glutaryl-CoA dehydrogenase: NHU_02157.
Crotonoyl-CoA => (S)-3-Hydroxybutanoyl-CoA. (S)-3-Hydroxybutanoyl-CoA <=> Crotonoyl-CoA + H2O (R03026, EC 4.2.1.17). Catalysed by 3-hydroxyacyl-CoA dehydrogenase / enoyl-CoA hydratase / 3-hydroxybutyryl-CoA epimerase: fadJ (NHU_01234).
(S)-3-Hydroxybutanoyl-CoA <=> Acetoacetyl-CoA. (S)-3-Hydroxybutanoyl-CoA + NAD+ <=> Acetoacetyl-CoA + NADH + H+ (R01975, EC 1.1.1.35). Catalysed by 3-hydroxyacyl-CoA dehydrogenase / enoyl-CoA hydratase / 3-hydroxybutyryl-CoA epimerase: fadJ.
Acetoacetyl-CoA => Acetyl-CoA. 2 Acetyl-CoA <=> CoA + Acetoacetyl-CoA (R00238, EC 2.3.1.9). Catalysed by acetyl-CoA C-acetyltransferase: NHU_01235, NHU_01517, NHU_02822, NHU_03346, bktB (NHU_04300), phbA (NHU_04472).
L-2-Aminoadipate 6-semialdehyde <=> L-2-Aminoadipate (R13037). Catalysed by L-aminoadipate-semialdehyde dehydrogenase: NHU_00115.
[Dihydrolipoyllysine-residue succinyltransferase] S-glutaryldihydrolipoyllysine => Glutaryl-CoA. Glutaryl-CoA + Enzyme N6-(dihydrolipoyl)lysine <=> CoA + [Dihydrolipoyllysine-residue succinyltransferase] S-glutaryldihydrolipoyllysine (R02571, EC 2.3.1.61). Catalysed by 2-oxoglutarate dehydrogenase E2 component (dihydrolipoamide succinyltransferase): sucB (NHU_03237).
Enzyme N6-(dihydrolipoyl)lysine => Enzyme N6-(lipoyl)lysine. Enzyme N6-(dihydrolipoyl)lysine + NAD+ <=> Enzyme N6-(lipoyl)lysine + NADH + H+ (R07618, EC 1.8.1.4). Catalysed by dihydrolipoyl dehydrogenase: NHU_02181, lpd2 (NHU_03240).
L-Lysine <=> (3S)-3,6-Diaminohexanoate (R00461, EC 5.4.3.2). Catalysed by lysine 2,3-aminomutase: NHU_02235.
Acetoacetate + Butanoyl-CoA => Acetoacetyl-CoA. Butanoyl-CoA + Acetoacetate <=> Butanoic acid + Acetoacetyl-CoA (R01365, EC 2.8.3.9). Catalysed by acetate CoA/acetoacetate CoA-transferase alpha subunit: NHU_02768; acetate CoA/acetoacetate CoA-transferase beta subunit: NHU_02767.
D-Lysine <=> 6-Amino-2-oxohexanoate. D-Lysine + 2-Oxo acid <=> 6-Amino-2-oxohexanoate + D-Amino acid (R02851, EC 2.6.1.21). Catalysed by D-alanine transaminase: dat (NHU_02812).
4-Trimethylammoniobutanal => 4-Trimethylammoniobutanoate. 4-Trimethylammoniobutanal + NAD+ + H2O <=> 4-Trimethylammoniobutanoate + NADH + H+ (R03283, EC 1.2.1.3). Catalysed by aldehyde dehydrogenase (NAD+): NHU_00616, NHU_01525, NHU_03367, NHU_03378.
